# Protein biosynthesis > translation initiation > eIF2A-eIF5B initiator tRNA carrier complex

Organism: Amborella trichopoda
Source: MapMan bin assignment (PLAZA 5.0)

Protein biosynthesis > translation initiation > eIF2A-eIF5B initiator tRNA carrier complex > component eIF2A (1):
ATR0733G245

Protein biosynthesis > translation initiation > eIF2A-eIF5B initiator tRNA carrier complex > Met-tRNA positioning component eIF5B (1):
- ATR0687G003

Identifier: 17.4.3
Parent bin: Protein biosynthesis > translation initiation
Child terms with annotated genes: Protein biosynthesis > translation initiation > eIF2A-eIF5B initiator tRNA carrier complex > component eIF2A (1); Protein biosynthesis > translation initiation > eIF2A-eIF5B initiator tRNA carrier complex > Met-tRNA positioning component eIF5B (1)
